maltose degradation

Organism: Dokdonia sp. MED134
Source: GCF_000152925Cyc (gene list; steps from MetaCyc) (computationally predicted pathway/genome database)

Identifier: MALTOSECAT-PWY
Synonyms: maltose catabolism
Pathway class: Sugar Degradation
Expected taxonomic range: Bacteria
Key reactions: maltose phosphorylase

Steps:
1. phosphate + maltose => β-D-glucopyranose 1-phosphate + D-glucopyranose (EC 2.4.1.8; MALTOSE-PHOSPHORYLASE-RXN)
2. β-D-glucopyranose 1-phosphate <=> β-D-glucose 6-phosphate (EC 5.4.2.6; BETA-PHOSPHOGLUCOMUTASE-RXN)

Genes (2): MED134_RS10610, MED134_RS10605
